Organism: Candidatus Sneabacter namystus, genome GCF_008189685.1 (Alphaproteobacteria); 7 of 16 orthologous groups of one pathway present.

- RsmA, 16S rRNA A1518 and A1519 N6-dimethyltransferase RsmA/KsgA/DIM1 (COG0030; EC 2.1.1.182): FZC37_RS01145 (WP_172619326.1, 273 aa)
  adenosine(1518)/adenosine(1519) in 16S rRNA + 4 S-adenosyl-L-methionine = N(6)-dimethyladenosine(1518)/N(6)-dimethyladenosine(1519) in 16S rRNA + 4 S-adenosyl-L-homocysteine + 4 H(+)
- RsmD, 16S rRNA G966 N2-methylase RsmD (COG0742; EC 2.1.1.171): FZC37_RS01365 (WP_148951944.1, 179 aa)
  guanosine(966) in 16S rRNA + S-adenosyl-L-methionine = N(2)-methylguanosine(966) in 16S rRNA + S-adenosyl-L-homocysteine + H(+)
- RsmE, 16S rRNA U1498 N3-methylase RsmE (COG1385; EC 2.1.1.193): FZC37_RS01030 (WP_148951883.1, 237 aa)
  uridine(1498) in 16S rRNA + S-adenosyl-L-methionine = N(3)-methyluridine(1498) in 16S rRNA + S-adenosyl-L-homocysteine + H(+)
- RmsH, 16S rRNA C1402 N4-methylase RsmH (COG0275; EC 2.1.1.199): FZC37_RS02040 (WP_148952063.1, 305 aa)
  cytidine(1402) in 16S rRNA + S-adenosyl-L-methionine = N(4)-methylcytidine(1402) in 16S rRNA + S-adenosyl-L-homocysteine + H(+)
- RimM, 16S rRNA maturation factor RimM (COG0806): FZC37_RS01430 (WP_148951956.1, 167 aa)
- YbeY, 16S rRNA maturation RNase YbeY (COG0319): FZC37_RS00660 (WP_148951814.1, 161 aa)
- RlmE, 16S rRNA U1369 methylase RlmE/FtsJ (COG0293): FZC37_RS02825 (WP_148952201.1, 215 aa)
Not found in this genome: RsmB (COG0144), RsmC (COG2813), RsmG (COG0357), RsmI (COG0313), RsuA (COG1187), IMP4 (COG2136), Nop10 (COG2260), Tsr3 (COG2042), GAR1 (COG3277)

Pathway or system: 16S rRNA modification.
